Pyrimidine degradation in Candidatus Saccharibacteria bacterium oral taxon 488 AC001

Genome GCA_005697215.1 (Other_Bacteria); 2 of 7 orthologous groups present.

- PncA, Ureidoacrylate amidohydrolase (COG1335; EC 3.5.1.110): FBF24_03760 (QCT40979.1, 212 aa)
  (1) (Z)-3-ureidoacrylate + H2O + H(+) = (Z)-3-aminoacrylate + NH4(+) + CO2. (2) (Z)-2-methylureidoacrylate + H2O + H(+) = (Z)-2-methylaminoacrylate + NH4(+) + CO2
- NfnB, Malonic semialdehyde reductase (COG0778; EC 1.1.1.298): FBF24_02050 (QCT40669.1, 223 aa)
  3-hydroxypropanoate + NADP(+) = 3-oxopropanoate + NADPH + H(+)
Not found in this genome: SsuD (COG2141), RidA (COG0251), YdfG (COG4221), RutF (COG1853), UraA (COG2233)
